5-phospho-alpha-D-ribose 1-diphosphate biosynthesis in Nocardioides humilatus

Class: Metabolic intermediate biosynthesis. Proteins placed by automatic annotation (unreviewed entries).

Sub-pathway: 5-phospho-alpha-D-ribose 1-diphosphate from D-ribose 5-phosphate (route I)
Step 1 of 1: ribose-phosphate diphosphokinase (EC 2.7.6.1). Genes: prs (F0U44_03560, A0A5B1LMR8)
  D-ribose 5-phosphate + ATP = 5-phospho-alpha-D-ribose 1-diphosphate + AMP + H(+) [RHEA:15609]
